One subsystem of Gut microbiome atlas model msp_0407, a genome-scale metabolic model of unclassified Gemmiger (metagenomic species pangenome msp_0407): 4 reactions.
The model file names no subsystems; reactions are grouped by the subsystem or pathway that their identifiers have in BiGG, VMH, KEGG or MetaCyc, so a group may be only a fragment of its pathway.

1. Selenomethionine methanethiol-lyase (deaminating), EC 4.4.1.11
   H2O + Selenomethionine <=> NH3 + 2-Oxobutyrate + Methaneselenol  (cytosol)

2. O-Succinyl-L-homoserine succinate-lyase (adding cysteine), EC 2.5.1.48
   Selenocysteine + O-Succinylhomoserine <=> Succinate + H+ + Selenocystathionine  (cytosol)

3. Selenocystathionine L-homocysteine-lyase (deaminating), EC 4.4.1.8
   H2O + Selenocystathionine => NH3 + Pyruvate + Selenohomocysteine  (cytosol)

4. O-Phosphorylhomoserine succinate-lyase (adding cysteine), EC 2.5.1.48
   Selenocysteine + O-Phosphorylhomoserine <=> Phosphate + H+ + Selenocystathionine  (cytosol)

Subsystem: Selenocompound metabolism